Organism: Ricinus communis
Source: CastorbeanCyc enzyme list, placed on PMN pathways by enzyme name (computationally predicted pathway/genome database)

Steps:
1. glycerone phosphate + NAD(P)H + H+ => sn-glycerol 3-phosphate + NAD(P)+ (EC 1.1.1.94)
   no enzyme is linked to this step in the database
2. an acyl-[acyl-carrier protein] + sn-glycerol 3-phosphate => a 2-lysophosphatidate + a soluble [acyl-carrier protein] (EC 2.3.1.15)
   enzyme: acyl-acp:sn-glycerol-3-phosphate 1-O-acyltransferase, encoded by 45919.T000001, 29908.T000018, 28350.T000007, 29969.T000007, 30068.T000150, 30076.T000182, 30122.T000017, 29736.T000066, 29822.T000116, 27568.T000015
3. a 2-lysophosphatidate + an acyl-[acyl-carrier protein] => a phosphatidate + a soluble [acyl-carrier protein] (EC 2.3.1.51)
   no enzyme is linked to this step in the database
4. CTP + a phosphatidate + H+ => a CDP-diacylglycerol + diphosphate (EC 2.7.7.41)
   enzyme: CTP:phosphatidate cytidyltransferase, encoded by 29994.T000014, 29640.T000010, 30174.T000223, 29842.T000005, 34670.T000002
5. a CDP-diacylglycerol + sn-glycerol 3-phosphate => CMP + a phosphatidylglycerophosphate + H+ (EC 2.7.8.5)
   enzyme: phosphatidylglycerophosphate synthase, encoded by 29758.T000010
6. a phosphatidylglycerophosphate + H2O => a phosphatidylglycerol + phosphate (EC 3.1.3.27)
   enzyme: phosphatidylglycerophosphatase, encoded by 29993.T000023

Genes (17): 45919.T000001, 29908.T000018, 28350.T000007, 29969.T000007, 30068.T000150, 30076.T000182, 30122.T000017, 29736.T000066, 29822.T000116, 27568.T000015, 29994.T000014, 29640.T000010, 30174.T000223, 29842.T000005, 34670.T000002, 29758.T000010, 29993.T000023

Pathway name: phosphatidylglycerol biosynthesis I (plastidic)

Identifier: PWY4FS-7
Pathway class: Phosphatidylglycerol Biosynthesis
Sub-pathways: CDP-diacylglycerol biosynthesis II
Evidence in the reference record: computational

Summary (from the reference record of this pathway):
This pathway occurs in the plastid. Plastid envelop and thylakoid membranes are predominated by glycolipids. Phosphatidylglycerol is the the only phospholipid found in chloroplast thylakoids, and is critical for the structural and functional integrity of the thylakoid membranes. In this pathway, phosphatidylglycerol is assembled de novo from the newly synthesized fatty acids (acyl-ACPs) within the plastid. It is also referred as the prokaryotic pathway. In Arabidopsis, this pathway accounts for about 85% of phosphatidylglycerol in the plastid.
